Pathway: glycogen storage disease type III pathway
Species: Chlorocebus sabaeus
Database: Rat Genome Database Pathway Ontology annotations
Description: A type of glycogen disease pathway that involves the glycogen debranching enzyme. There are further subdivisions, to delineate the clinical manifestations.
Identifier: PW:0001994
Synonyms: amylo 1,6 glucosidase deficiency pathway; deficiency of debranching enzyme pathway; deficiency of dextrin pathway; glycogen storage disease pathway, type III
Parent terms: is a glycogen storage disease pathway
Evidence codes: ISO sequence orthology

Genes annotated directly: ISO from SMPDB (14):
PYGL, UGDH, SI, GCK, MGAM, LOC103246928, GPI, PGM2L1, HK2, PGM1, GYS2, AGL, GBE1, UGP2
